S-adenosyl-L-methionine biosynthesis in Bartonella melophagi K-2C

Class: Amino-acid biosynthesis. Proteins placed by automatic annotation (unreviewed entries).

Other members. Genes: ME3_00075 (J1K2Y4)
